Organism: Paenibacillus stellifer. Proteins placed by automatic annotation (unreviewed entries).

Sub-pathway: chorismate from D-erythrose 4-phosphate and phosphoenolpyruvate
Step 2 of 7: 3-dehydroquinate synthase (EC 4.2.3.4). Genes: aroB (PSTEL_17480, A0A089LZC1)
  7-phospho-2-dehydro-3-deoxy-D-arabino-heptonate = 3-dehydroquinate + phosphate [RHEA:21968]
Step 3 of 7: 3-dehydroquinate dehydratase (EC 4.2.1.10). Genes: aroD (PSTEL_03760, A0A089LQH6)
  3-dehydroquinate = 3-dehydroshikimate + H2O [RHEA:21096]
Step 4 of 7: shikimate dehydrogenase (NADP(+)) (EC 1.1.1.25). Genes: aroE (PSTEL_08305, A0A089LV17)
  shikimate + NADP(+) = 3-dehydroshikimate + NADPH + H(+) [RHEA:17737]
Step 5 of 7: shikimate kinase (EC 2.7.1.71). Genes: aroK (PSTEL_12175, A0A089LQA2)
  shikimate + ATP = 3-phosphoshikimate + ADP + H(+) [RHEA:13121]
Step 6 of 7: 3-phosphoshikimate 1-carboxyvinyltransferase (EC 2.5.1.19). Genes: aroA (PSTEL_12185, A0A089LWU8)
  3-phosphoshikimate + phosphoenolpyruvate = 5-O-(1-carboxyvinyl)-3-phosphoshikimate + phosphate [RHEA:21256]
Step 7 of 7: chorismate synthase (EC 4.2.3.5). Genes: aroC (PSTEL_17485, A0A089N771)
  5-O-(1-carboxyvinyl)-3-phosphoshikimate = chorismate + phosphate [RHEA:21020]

Pathway: chorismate biosynthesis (metabolic intermediate biosynthesis) in Paenibacillus stellifer.
